L-leucine degradation in Drosophila grimshawi

Class: Amino-acid degradation. Proteins placed by automatic annotation (unreviewed entries).

Sub-pathway: (S)-3-hydroxy-3-methylglutaryl-CoA from 3-isovaleryl-CoA
Step 1 of 3: isovaleryl-CoA dehydrogenase (EC 1.3.8.4); short-chain acyl-CoA dehydrogenase (EC 1.3.8.1). Genes: Dgri\GH22516 (Dgri_GH22516, B4K041)
  3-methylbutanoyl-CoA + oxidized [electron-transfer flavoprotein] + H(+) = 3-methylbut-2-enoyl-CoA + reduced [electron-transfer flavoprotein] [RHEA:12276]
  butanoyl-CoA + oxidized [electron-transfer flavoprotein] + H(+) = (2E)-butenoyl-CoA + reduced [electron-transfer flavoprotein] [RHEA:24004]
  hexanoyl-CoA + oxidized [electron-transfer flavoprotein] + H(+) = (2E)-hexenoyl-CoA + reduced [electron-transfer flavoprotein] [RHEA:43464]
  pentanoyl-CoA + oxidized [electron-transfer flavoprotein] + H(+) = (2E)-pentenoyl-CoA + reduced [electron-transfer flavoprotein] [RHEA:43456]
Step 2 of 3: methylcrotonoyl-CoA carboxylase (EC 6.4.1.4). Genes: Dgri\GH21754 (Dgri_GH21754, B4J6K3)
  3-methylbut-2-enoyl-CoA + hydrogencarbonate + ATP = 3-methyl-(2E)-glutaconyl-CoA + ADP + phosphate + H(+) [RHEA:13589]
